# Ribosome - Tenacibaculum jejuense
KEGG pathway tje03010
Organism: Tenacibaculum jejuense (Prokaryotes > Bacteria > Bacteroidota > Tenacibaculum)
Genes are placed on KEGG's reference pathway by orthology. The organism may not use every step.
Class: Genetic Information Processing > Translation

Genes:
- TJEJU_16S_RRNA_1: ribosomal RNA 16S ribosomal RNA [K01977]
- TJEJU_16S_RRNA_2: ribosomal RNA 16S ribosomal RNA [K01977]
- TJEJU_16S_RRNA_3: ribosomal RNA 16S ribosomal RNA [K01977]
- TJEJU_23S_RRNA_1: ribosomal RNA 23S ribosomal RNA [K01980]
- TJEJU_23S_RRNA_2: ribosomal RNA 23S ribosomal RNA [K01980]
- TJEJU_23S_RRNA_3: ribosomal RNA 23S ribosomal RNA [K01980]
- TJEJU_5S_RRNA_1: ribosomal RNA 5S ribosomal RNA [K01985]
- TJEJU_5S_RRNA_2: ribosomal RNA 5S ribosomal RNA [K01985]
- TJEJU_5S_RRNA_3: ribosomal RNA 5S ribosomal RNA [K01985]
- rpsA (TJEJU_2048): 30S ribosomal protein S1 [K02945]
- rpsB (TJEJU_0575): 30S ribosomal subunit protein S2 [K02967]
- rpsC (TJEJU_3427): 30S ribosomal subunit protein S3 [K02982]
- rpsD (TJEJU_3400): 30S ribosomal subunit protein S4 [K02986]
- rpsE (TJEJU_3407): 30S ribosomal subunit protein S5 [K02988]
- rpsF (TJEJU_2395): 30S ribosomal protein S6 [K02990]
- rpsG (TJEJU_3437): 30S ribosomal subunit protein S7 [K02992]
- rpsH (TJEJU_3410): 30S ribosomal subunit protein S8 [K02994]
- rpsI (TJEJU_0576): 30S ribosomal subunit protein S9 [K02996]
- rpsJ (TJEJU_3435): 30S ribosomal subunit protein S10 [K02946]
- rpsK (TJEJU_3401): 30S ribosomal subunit protein S11 [K02948]
- rpsL (TJEJU_3438): 30S ribosomal protein S12 [K02950]
- rpsM (TJEJU_3402): 30S ribosomal subunit protein S13 [K02952]
- rpsN (TJEJU_3420): 30S ribosomal subunit protein S14 [K02954]
- rpsO (TJEJU_3705): 30S ribosomal subunit protein S15 [K02956]
- rpsP (TJEJU_0865): 30S ribosomal protein S16 [K02959]
- rpsQ (TJEJU_3424): 30S ribosomal subunit protein S17 [K02961]
- rpsR (TJEJU_2394): 30S ribosomal protein S18 [K02963]
- rpsS (TJEJU_3429): 30S ribosomal protein S19 [K02965]
- rpsT (TJEJU_1024): 30S ribosomal protein S20 [K02968]
- rpsU (TJEJU_1258): 30S ribosomal protein S21 [K02970]
- TJEJU_2209: 30S ribosomal protein S21 family protein [K02970]
- rplA (TJEJU_1268): 50S ribosomal subunit protein L1 [K02863]
- rplB (TJEJU_3430): 50S ribosomal subunit protein L2 [K02886]
- rplC (TJEJU_3433): 50S ribosomal subunit protein L3 [K02906]
- rplD (TJEJU_3432): 50S ribosomal protein L4 [K02926]
- rplE (TJEJU_3421): 50S ribosomal subunit protein L5 [K02931]
- rplF (TJEJU_3409): 50S ribosomal subunit protein L6 [K02933]
- rplI (TJEJU_2393): 50S ribosomal subunit protein L9 [K02939]
- rplJ (TJEJU_1269): 50S ribosomal protein L10 [K02864]
- rplK (TJEJU_1267): 50S ribosomal subunit protein L11 [K02867]
- rplL (TJEJU_1270): 50S ribosomal subunit protein L7/L12 [K02935]
- rplM (TJEJU_0577): 50S ribosomal subunit protein L13 [K02871]
- rplN (TJEJU_3423): 50S ribosomal protein L14 [K02874]
- rplO (TJEJU_3405): 50S ribosomal subunit protein L15 [K02876]
- rplP (TJEJU_3426): 50S ribosomal subunit protein L16 [K02878]
- rplQ (TJEJU_3398): 50S ribosomal protein L17 [K02879]
- rplR (TJEJU_3408): 50S ribosomal protein L18 [K02881]
- rplS (TJEJU_1643): 50S ribosomal subunit protein L19 [K02884]
- rplT (TJEJU_1097): 50S ribosomal subunit protein L20 [K02887]
- rplU (TJEJU_1912): 50S ribosomal protein L21 [K02888]
- rplV (TJEJU_3428): 50S ribosomal protein L22 [K02890]
- rplW (TJEJU_3431): 50S ribosomal protein L23 [K02892]
- rplX (TJEJU_3422): 50S ribosomal subunit protein L24 [K02895]
- rplY (TJEJU_4086): 50S ribosomal protein L25 [K02897]
- rpmA (TJEJU_1913): 50S ribosomal protein L27 [K02899]
- rpmB (TJEJU_3304): 50S ribosomal subunit protein L28 [K02902]
- rpmC (TJEJU_3425): 50S ribosomal protein L29 [K02904]
- rpmD (TJEJU_3406): 50S ribosomal subunit protein L30 [K02907]
- rpmE (TJEJU_1315): 50S ribosomal protein L31 type B [K02909]
- rpmF (TJEJU_0477): 50S ribosomal protein L32 [K02911]
- rpmG (TJEJU_3303): 50S ribosomal protein L33 [K02913]
- rpmH (TJEJU_2677): 50S ribosomal subunit protein L34 [K02914]
- rpmI (TJEJU_1098): 50S ribosomal subunit protein L35 [K02916]
- rpmJ (TJEJU_CDS3799998R): 50S ribosomal protein L36 [K02919]
